Organism: Streptomyces kaniharaensis. Proteins placed by automatic annotation (unreviewed entries).

Member: 5-amino-6-(D-ribitylamino)uracil--L-tyrosine 4-hydroxyphenyl transferase (EC 2.5.1.147); 7,8-didemethyl-8-hydroxy-5-deazariboflavin synthase (EC 4.3.1.32). Genes: F7Q99_15720 (A0A6N7KQ85)
  5-amino-6-(D-ribitylamino)uracil + L-tyrosine + S-adenosyl-L-methionine = 5-amino-5-(4-hydroxybenzyl)-6-(D-ribitylimino)-5,6-dihydrouracil + 2-iminoacetate + 5'-deoxyadenosine + L-methionine + H(+) [RHEA:55200]
  5-amino-5-(4-hydroxybenzyl)-6-(D-ribitylimino)-5,6-dihydrouracil + S-adenosyl-L-methionine = 7,8-didemethyl-8-hydroxy-5-deazariboflavin + 5'-deoxyadenosine + L-methionine + NH4(+) + H(+) [RHEA:55204]

Pathway: coenzyme F0 biosynthesis (cofactor biosynthesis) in Streptomyces kaniharaensis.
